Pathway: Aminobenzoate degradation - Mannheimia varigena USDA-ARS-USMARC-1312
KEGG pathway mvg00627
Organism: Mannheimia varigena USDA-ARS-USMARC-1312 (Prokaryotes > Bacteria > other Gammaproteobacteria > Mannheimia)
Projected from a reference pathway through KEGG orthologs, so not all of it need apply to this organism.
Class: Metabolism > Xenobiotics biodegradation and metabolism

[Reactions]
  Benzoyl phosphate => Benzoate. Benzoyl phosphate + H2O <=> Benzoate + Orthophosphate (R01421, EC 3.6.1.7). Catalysed by acylphosphatase: X874_4300.
  Phenol => 4-Hydroxybenzoate. 4-Hydroxybenzoate <=> Phenol + CO2 (R01238, EC 4.1.1.61). Catalysed by flavin prenyltransferase: X874_10430.
  3-Hydroxy-5-oxohexanoate => 3-Hydroxy-5-oxohexanoyl-CoA. 3-Hydroxy-5-oxohexanoate + Acetyl-CoA <=> 3-Hydroxy-5-oxohexanoyl-CoA + Acetate (R07832, EC 2.8.3.8). Catalysed by acetate CoA/acetoacetate CoA-transferase alpha subunit: X874_7100; acetate CoA/acetoacetate CoA-transferase beta subunit: X874_7090.
